Pathway: Valine, leucine and isoleucine degradation - Entamoeba invadens
KEGG pathway eiv00280
Organism: Entamoeba invadens (Eukaryotes > Protists > Amoebozoa > Entamoeba)
Genes are placed on KEGG's reference pathway by orthology. The organism may not use every step.
Class: Metabolism > Amino acid metabolism

Reactions:
- L-Leucine <=> 4-Methyl-2-oxopentanoate. L-Leucine + 2-Oxoglutarate <=> 4-Methyl-2-oxopentanoate + L-Glutamate (R01090, EC 2.6.1.42). Catalysed by branched-chain amino acid aminotransferase: EIN_095830, EIN_274130.
- (S)-Methylmalonate semialdehyde => Methylmalonate. (S)-Methylmalonate semialdehyde + NAD+ + H2O <=> Methylmalonate + NADH + H+ (R03869, EC 1.2.1.3). Catalysed by aldehyde dehydrogenase (NAD+): EIN_024050.
- L-Valine <=> 3-Methyl-2-oxobutanoic acid. L-Valine + 2-Oxoglutarate <=> 3-Methyl-2-oxobutanoic acid + L-Glutamate (R01214, EC 2.6.1.42). Catalysed by branched-chain amino acid aminotransferase: EIN_095830, EIN_274130.
- L-Isoleucine <=> (S)-3-Methyl-2-oxopentanoic acid. L-Isoleucine + 2-Oxoglutarate <=> (S)-3-Methyl-2-oxopentanoic acid + L-Glutamate (R02199, EC 2.6.1.42). Catalysed by branched-chain amino acid aminotransferase: EIN_095830, EIN_274130.
